Organism: Mus musculus (translated from human by orthology)

Regulation collected from pathway and interaction resources:
Binding partners, no direction known: Tfcp2 [HuRI, IntAct; PMID 25416956, 32296183]

Target: Dnajc27
Identifier: Q8CFP6
Protein name: DnaJ homolog subfamily C member 27